Polyketide sugar unit biosynthesis in Podospora anserina (strain S / ATCC MYA-4624 / DSM 980 / FGSC 10383)
Subsystem of Path2Models BMID000000141072, a genome-scale metabolic model of Podospora anserina (strain S / ATCC MYA-4624 / DSM 980 / FGSC 10383). It holds 1 reaction and 1 gene.
The model assigns no subsystems; reactions are grouped by the KEGG pathway of their KEGG reaction, so a group may be only a fragment of its pathway. Arrows are two-way because the pipeline did not curate directions.

- H2O + dTDP-4-dehydro-6-deoxy-alpha-D-glucose <-> dTDP-alpha-D-glucose in the intracellular. dTDPglucose 4,6-hydro-lyase (EC 4.2.1.46), encoded by PODANS_7_8350.